TRNA-queuosine biosynthesis in Marinobacter antarcticus

Class: tRNA modification. Proteins placed by automatic annotation (unreviewed entries).

Member: preQ1 synthase (EC 1.7.1.13). Genes: queF (SAMN05216369_2525, A0A1M6U0U5)
  7-aminomethyl-7-carbaguanine + 2 NADP(+) = 7-cyano-7-carbaguanine + 2 NADPH + 3 H(+) [RHEA:13409]
Member: tRNA-guanosine(34) preQ1 transglycosylase (EC 2.4.2.29). Genes: tgt (SAMN05216369_2541, A0A1M6U236)
  7-aminomethyl-7-carbaguanine + guanosine(34) in tRNA = 7-aminomethyl-7-carbaguanosine(34) in tRNA + guanine [RHEA:24104]
Member: S-adenosylmethionine:tRNA ribosyltransferase-isomerase (EC 2.4.99.17). Genes: queA (SAMN05216369_2540, A0A1M6U1S0)
  7-aminomethyl-7-carbaguanosine(34) in tRNA + S-adenosyl-L-methionine = epoxyqueuosine(34) in tRNA + adenine + L-methionine + 2 H(+) [RHEA:32155]
Member: epoxyqueuosine reductase (EC 1.17.99.6). Genes: queG (SAMN05216369_1600, A0A1M6RN71)
  epoxyqueuosine(34) in tRNA + AH2 = queuosine(34) in tRNA + A + H2O [RHEA:32159]
